Glycerophospholipid metabolism - Ottowia oryzae
KEGG pathway otk00564
Organism: Ottowia oryzae (Prokaryotes > Bacteria > Betaproteobacteria > Ottowia)
Projected from a reference pathway through KEGG orthologs, so not all of it need apply to this organism.
Class: Metabolism > Lipid metabolism

Phosphatidylcholine (PC) biosynthesis, PE => PC (module M00091, complete in this genome):
1) Phosphatidylethanolamine => Phosphatidyl-N-methylethanolamine. S-Adenosyl-L-methionine + Phosphatidylethanolamine <=> S-Adenosyl-L-homocysteine + Phosphatidyl-N-methylethanolamine (R02056, EC 2.1.1.17). Catalysed by phosphatidylethanolamine/phosphatidyl-N-methylethanolamine N-methyltransferase: C6570_03005.
2) Phosphatidyl-N-methylethanolamine => Phosphatidyl-N-dimethylethanolamine. S-Adenosyl-L-methionine + Phosphatidyl-N-methylethanolamine <=> S-Adenosyl-L-homocysteine + Phosphatidyl-N-dimethylethanolamine (R03424, EC 2.1.1.71). Catalysed by phosphatidylethanolamine/phosphatidyl-N-methylethanolamine N-methyltransferase: C6570_03005.
3) Phosphatidyl-N-dimethylethanolamine => Phosphatidylcholine. S-Adenosyl-L-methionine + Phosphatidyl-N-dimethylethanolamine <=> S-Adenosyl-L-homocysteine + Phosphatidylcholine (R01320, EC 2.1.1.71). Catalysed by phosphatidylethanolamine/phosphatidyl-N-methylethanolamine N-methyltransferase: C6570_03005.

Phosphatidylethanolamine (PE) biosynthesis, PA => PS => PE (module M00093, complete in this genome):
1) Phosphatidate => CDP-diacylglycerol. CTP + Phosphatidate <=> Diphosphate + CDP-diacylglycerol (R01799, EC 2.7.7.41). Catalysed by phosphatidate cytidylyltransferase: C6570_14050.
2) CDP-diacylglycerol => Phosphatidylserine. CDP-diacylglycerol + L-Serine <=> CMP + Phosphatidylserine (R01800, EC 2.7.8.8). Catalysed by CDP-diacylglycerol---serine O-phosphatidyltransferase: pssA (C6570_05110), pssA (C6570_10320).
3) Phosphatidylserine => Phosphatidylethanolamine. Phosphatidylserine <=> Phosphatidylethanolamine + CO2 (R02055, EC 4.1.1.65). Catalysed by phosphatidylserine decarboxylase: psd (C6570_05205).

Further reactions:
* 1,2-Diacyl-sn-glycerol => Phosphatidate. ATP + 1,2-Diacyl-sn-glycerol <=> ADP + Phosphatidate (R02240, EC 2.7.1.107). Catalysed by diacylglycerol kinase (ATP): C6570_10280.
* Phosphatidylcholine => 1-Acyl-sn-glycero-3-phosphocholine. Phosphatidylcholine + H2O <=> 1-Acyl-sn-glycero-3-phosphocholine + Fatty acid (R01315, EC 3.1.1.4). Catalysed by phospholipase A1/A2: C6570_03900.
* Phosphatidylcholine => 2-Acyl-sn-glycero-3-phosphocholine. Phosphatidylcholine + H2O <=> 2-Acyl-sn-glycero-3-phosphocholine + Fatty acid (R01316, EC 3.1.1.32). Catalysed by phospholipase A1/A2: C6570_03900.
* sn-Glycero-3-phosphocholine => sn-Glycerol 3-phosphate + Choline. sn-Glycero-3-phosphocholine + H2O <=> Choline + sn-Glycerol 3-phosphate (R01030, EC 3.1.4.46). Catalysed by glycerophosphoryl diester phosphodiesterase: C6570_07400, C6570_16805.
* sn-Glycerol 3-phosphate <=> Glycerone phosphate. sn-Glycerol 3-phosphate + NAD+ <=> Glycerone phosphate + NADH + H+ (R00842, EC 1.1.1.94). Catalysed by glycerol-3-phosphate dehydrogenase (NAD(P)+): C6570_16610.
* 1-Acyl-sn-glycerol 3-phosphate => Phosphatidate. Phosphatidate + CoA <=> 1-Acyl-sn-glycerol 3-phosphate + Acyl-CoA (R02241, EC 2.3.1.51). Catalysed by 1-acyl-sn-glycerol-3-phosphate acyltransferase: C6570_04230, C6570_06900.
* sn-Glycerol 3-phosphate <=> Glycerone phosphate. sn-Glycerol 3-phosphate + NADP+ <=> Glycerone phosphate + NADPH + H+ (R00844, EC 1.1.1.94). Catalysed by glycerol-3-phosphate dehydrogenase (NAD(P)+): C6570_16610.
* sn-Glycerol 3-phosphate <=> Glycerone phosphate. sn-Glycerol 3-phosphate + FAD <=> Glycerone phosphate + FADH2 (R00848, EC 1.1.5.3). Catalysed by glycerol-3-phosphate dehydrogenase: C6570_05885.
* sn-Glycerol 3-phosphate => 1-Acyl-sn-glycerol 3-phosphate. Acyl phosphate + sn-Glycerol 3-phosphate <=> 1-Acyl-sn-glycerol 3-phosphate + Orthophosphate (R12241, EC 2.3.1.275). Catalysed by acyl phosphate:glycerol-3-phosphate acyltransferase: C6570_09220.
* Phosphatidylserine => 2-Acyl-sn-glycero-3-phosphoserine. Phosphatidylserine + H2O <=> 2-Acyl-sn-glycero-3-phosphoserine + Fatty acid (R04034, EC 3.1.1.32). Catalysed by phospholipase A1/A2: C6570_03900.
* Phosphatidylethanolamine => 1-Acyl-sn-glycero-3-phosphoethanolamine. Phosphatidylethanolamine + H2O <=> 1-Acyl-sn-glycero-3-phosphoethanolamine + Fatty acid (R02053, EC 3.1.1.4). Catalysed by phospholipase A1/A2: C6570_03900.
* sn-Glycero-3-phosphoethanolamine => Ethanolamine + sn-Glycerol 3-phosphate. sn-Glycero-3-phosphoethanolamine + H2O <=> Ethanolamine + sn-Glycerol 3-phosphate (R01470, EC 3.1.4.46). Catalysed by glycerophosphoryl diester phosphodiesterase: C6570_07400, C6570_16805.
* Phosphatidylethanolamine => 2-Acyl-sn-glycero-3-phosphoethanolamine. Phosphatidylethanolamine + H2O <=> 2-Acyl-sn-glycero-3-phosphoethanolamine + Fatty acid (R02054, EC 3.1.1.32). Catalysed by phospholipase A1/A2: C6570_03900.
* CDP-diacylglycerol => Phosphatidylglycerophosphate. CDP-diacylglycerol + sn-Glycerol 3-phosphate <=> CMP + Phosphatidylglycerophosphate (R01801, EC 2.7.8.5). Catalysed by CDP-diacylglycerol---glycerol-3-phosphate 3-phosphatidyltransferase: pgsA (C6570_14155).
* Phosphatidylglycerophosphate => Phosphatidylglycerol. Phosphatidylglycerophosphate + H2O <=> Phosphatidylglycerol + Orthophosphate (R02029, EC 3.1.3.27). Catalysed by phosphatidylglycerophosphatase A: C6570_05245.
* Phosphatidylglycerol => Cardiolipin. 2 Phosphatidylglycerol <=> Cardiolipin + Glycerol (R07390, EC 2.7.8.-). Catalysed by cardiolipin synthase A/B: C6570_10065, C6570_15405, C6570_15900, cls (C6570_16330).
* Phosphatidylglycerol => Cardiolipin. Phosphatidylglycerol + Phosphatidylethanolamine <=> Cardiolipin + Ethanolamine (R11062, EC 2.7.8.-). Catalysed by cardiolipin synthase C: C6570_00120, C6570_04560.

Modules complete in this genome:
* Phosphatidylcholine (PC) biosynthesis, PE => PC (M00091)
* Phosphatidylethanolamine (PE) biosynthesis, PA => PS => PE (M00093)
